# LOC106327997 targets

Organism: Brassica oleracea
Source: PlantRegMap
Method: promoter motif matches that lie in conserved elements or pass the FunTFBS conservation filter

Targets with a functional binding site (FunTFBS) (115):
LOC106305352, LOC106297582, LOC106304341, LOC106318823, LOC106299441, LOC106298158, LOC106316075, LOC106336938, LOC106308864, LOC106299412, LOC106317342, LOC106309418, LOC106326043, LOC106296595, LOC106312899, LOC106317839, LOC106315437, LOC106296897, LOC106315015, LOC106331547, LOC106299312, LOC106320982, LOC106302648, LOC106314715, LOC106314383,
LOC106334347, LOC106319974, LOC106330859, LOC106298123, LOC106299705, LOC106329400, LOC106310428, LOC106297966, LOC106323478, LOC106338025, LOC106325718, LOC106320061, LOC106305484, LOC106299142, LOC106328282, LOC106316218, LOC106333293, LOC106323810, LOC106320253, LOC106334834, LOC106339967, LOC106293590, LOC106313771, LOC106341082, LOC106318752,
LOC106323462, LOC106312703, LOC106298984, LOC106299654, LOC106301928, LOC106324390, LOC106318853, LOC106299199, LOC106308150, LOC106304679, LOC106326569, LOC106325514, LOC106334215, LOC106323220, LOC106293673, LOC106334964, LOC106340606, LOC106322482, LOC106335734, LOC106343643, LOC106317582, LOC106325697, LOC106335455, LOC106306009, LOC106301975,
LOC106314063, LOC106337812, LOC106320600, LOC106313946, LOC106333362, LOC106318430, LOC106311192, LOC106342821, LOC106319801, LOC106333428, LOC106320064, LOC106341123, LOC106330617, LOC106298595, LOC106333655, LOC106332121, LOC106312980, LOC106313065, LOC106302683, LOC106337273, LOC106337144, LOC106292674, LOC106307943, LOC106325634, LOC106339084,
LOC106320369, LOC106314887, LOC106312134, LOC106332289, LOC106297925, LOC106333753, LOC106338594, LOC106325806, LOC106311758, LOC106325534, LOC106294730, LOC106297426, LOC106303919, LOC106300243, LOC106316648

Targets with a motif in a conserved element (479):
LOC106340338, LOC106316281, LOC106297716, LOC106341490, TRNAG-UCC, LOC106309273, LOC106331504, LOC106307289, LOC106305585, LOC106292803, LOC106311876, LOC106317283, trnG, LOC106316304, LOC106293808, LOC106335869, LOC106302316, LOC106324139, LOC106331258, LOC106304704, LOC106329123, LOC106307622, LOC106332761, LOC106317802, LOC106315222,
LOC106318934, LOC106296845, LOC106327781, LOC106342402, LOC106303244, LOC106304015, LOC106341840, LOC106312716, LOC106327665, LOC106316267, LOC106340891, LOC106325476, LOC106322988, TRNAR-UCU, LOC106329632, LOC106315488, LOC106310658, LOC106311089, LOC106304538, LOC106332282, LOC106295533, LOC106292243, LOC106296159, LOC106326424, TRNAK-CUU,
LOC106329221, LOC106295489, LOC106301759, LOC106331540, LOC106334289, LOC106341168, LOC106303507, LOC106324721, LOC106342924, LOC106334567, LOC106305306, LOC106343322, LOC106324485, LOC106306622, LOC106315889, LOC106304019, LOC106312340, LOC106303302, orf159, LOC106330249, LOC106311225, LOC106334708, LOC106299303, LOC106341040, LOC106340480,
LOC106293395, LOC106303305, LOC106337419, LOC106338863, LOC106313957, LOC106325595, LOC106299162, LOC106293322, LOC106312580, LOC106324486, LOC106338955, LOC106340977, LOC106298294, LOC106329298, LOC106327080, LOC106335065, LOC106309156, LOC106311314, LOC106322446, LOC106312759, LOC106334532, LOC106306551, TRNAT-UGU, LOC106337103, LOC106321165,
LOC106327575, LOC106335336, LOC106323696, LOC106299122, LOC106300615, LOC106334620, LOC106300724, LOC106309803, LOC106308124, LOC106299943, LOC106340662, LOC106341471, LOC106306582, LOC106340883, LOC106337882, LOC106313379, LOC106294805, LOC106313311, LOC106314630, LOC106300625, LOC106301778, LOC106338482, LOC106329796, LOC106298151, LOC106331895,
orf100b, LOC106332249, LOC106293015, LOC106335304, LOC106308323, LOC106308282, LOC106293325, LOC106325567, LOC106324004, LOC106330473, LOC106343191, LOC106332966, LOC106329403, LOC106293600, LOC106330928, LOC106317846, LOC106334553, LOC106333557, LOC106306737, LOC106343416, LOC106326739, LOC106344753, LOC106303751, LOC106329776, LOC106310523,
LOC106328876, LOC106303721, LOC106330590, LOC106320332, LOC106300491, LOC106303975, LOC106319282, LOC106320545, LOC106313383, LOC106315673, LOC106292588, LOC106295613, LOC106306637, TRNAA-CGC, LOC106305244, LOC106303813, LOC106328345, LOC106323694, LOC106340581, LOC106294343, LOC106326902, LOC106329051, LOC106340534, LOC106312443, TRNAC-GCA,
LOC106340292, LOC106311687, LOC106319834, LOC106306897, LOC106297834, LOC106314791, LOC106310140, LOC106314061, LOC106317080, LOC106335780, LOC106316734, LOC106323746, LOC106336149, LOC106305224, LOC106325690, LOC106306954, LOC106303372, LOC106307203, LOC106323164, LOC106308366, LOC106335167, LOC106335825, LOC106333351, LOC106344025, LOC106293318,
LOC106323223, LOC106314109, LOC106323093, LOC106343605, LOC106317597, LOC106328581, LOC106311882, LOC106334131, LOC106311090, LOC106293948, LOC106322528, LOC106310897, LOC106320008, LOC106343854, LOC106342520, LOC106303307, LOC106329034, LOC106324352, LOC106322924, LOC106317475, LOC106320855, LOC106303892, LOC106339933, trnH, LOC106316242,
LOC106293283, LOC106294523, TRNAG-GCC, LOC106316690, LOC106331132, LOC106298890, LOC106341020, TRNAV-AAC, LOC106331349, LOC106323027, LOC106299094, LOC106301178, LOC106305044, orf123, LOC106338946, LOC106344215, LOC106337097, LOC106313307, LOC106313927, LOC106300356, LOC106341053, LOC106297114, LOC106310750, LOC106326423, LOC106332642,
LOC106308806, LOC106294848, LOC106303105, LOC106322124, LOC106323070, LOC106299870, LOC106311212, LOC106336131, LOC106313344, LOC106297853, LOC106305677, LOC106330198, orf132, LOC106299161, LOC106343559, LOC106341405, LOC106332181, LOC106298579, LOC106295337, LOC106300126, LOC106296684, LOC106306480, LOC106307542, LOC106336833, LOC106334877,
LOC106305040, LOC106335297, LOC106308681, LOC106326965, LOC106311498, LOC106343618, LOC106308385, LOC106295679, LOC106344062, LOC106341243, LOC106325184, LOC106342482, LOC106292341, LOC106340974, LOC106318782, LOC106296317, LOC106305676, LOC106330877, LOC106340647, LOC106340595, LOC106331110, LOC106324656, LOC106334462, LOC106308317, LOC106334264,
LOC106315121, LOC106300023, LOC106341235, LOC106326237, LOC106335886, ccmFC, LOC106321004, LOC106292707, LOC106327294, LOC106343987, LOC106317445, LOC106333693, LOC106314292, LOC106341127, LOC106343819, LOC106322923, LOC106311031, LOC106297584, LOC106312113, LOC106343947, LOC106321006, LOC106307888, LOC106316491, LOC106344372, LOC106310782,
LOC106334960, TRNAT-CGU, LOC106331418, LOC106295404, LOC106326499, LOC106316606, LOC106293459, LOC106304166, LOC106324934, LOC106335353, LOC106298286, LOC106309452, LOC106303301, LOC106309492, LOC106313297, LOC106343844, LOC106312022, LOC106319690, LOC106305599, LOC106330189, LOC106309824, LOC106332696, LOC106315009, LOC106318267, LOC106327959,
LOC106331964, LOC106329975, LOC106299050, TRNAW-CCA, LOC106300434, LOC106333445, LOC106331444, LOC106327881, LOC106317823, LOC106331556, LOC106327163, LOC106331493, LOC106325780, LOC106344547, LOC106344594, LOC106329596, LOC106344082, LOC106312416, LOC106315192, LOC106296597, TRNAF-GAA, LOC106342387, LOC106328925, LOC106318999, LOC106311456,
LOC106320252, LOC106316462, LOC106294919, LOC106327081, LOC106309859, LOC106307329, LOC106317189, LOC106336759, LOC106303134, LOC106316709, LOC106333061, LOC106307980, LOC106325205, LOC106307439, LOC106325034, LOC106324664, LOC106341494, LOC106338945, LOC106336153, LOC106314572, LOC106297828, LOC106325464, LOC106331647, LOC106333747, LOC106333772,
LOC106295869, LOC106326128, LOC106338571, LOC106293631, LOC106342710, LOC106333710, LOC106307627, LOC106342610, LOC106298694, LOC106322832, LOC106296690, LOC106335203, LOC106336098, LOC106327353, LOC106300181, LOC106307915, LOC106333872, LOC106319421, LOC106300326, LOC106299839, LOC106312026, LOC106322694, LOC106311331, LOC106340081, LOC106306154,
LOC106302668, LOC106337334, LOC106298207, LOC106294821, LOC106306112, LOC106338047, LOC106341148, LOC106317587, LOC106310689, LOC106309722, LOC106309222, LOC106299350, LOC106310754, LOC106343495, LOC106296870, LOC106336495, LOC106331697, LOC106304616, LOC106315444, LOC106332891, LOC106338795, LOC106319511, LOC106317356, LOC106342383, LOC106341910,
LOC106294235, LOC106306312, LOC106315413, LOC106314274, LOC106317155, LOC106307501, LOC106311434, LOC106315503, LOC106309401, LOC106323224, LOC106302110, LOC106327844, LOC106329516, LOC106297379, LOC106311396, LOC106298804, LOC106324947, LOC106306607, LOC106303671, LOC106343094, LOC106327272, LOC106337189, LOC106324137, LOC106327295, LOC106337006,
LOC106327221, LOC106304394, LOC106320099, LOC106305725

Product: NAC domain-containing protein 45
